L-isoleucine biosynthesis in Desulfohalobium retbaense DSM 5692

Class: Amino-acid biosynthesis. Proteins placed by automatic annotation (unreviewed entries).

Sub-pathway: 2-oxobutanoate from pyruvate
Step 1 of 3: (R)-citramalate synthase (EC 2.3.3.21). Genes: Dret_1706 (C8X3J3)
  pyruvate + acetyl-CoA + H2O = (3R)-citramalate + CoA + H(+) [RHEA:19045]

Sub-pathway: L-isoleucine from 2-oxobutanoate
Step 1 of 4: acetolactate synthase (EC 2.2.1.6). Genes: Dret_1661 (C8X3E8), Dret_1662 (C8X3E9)
  2 pyruvate + H(+) = (2S)-2-acetolactate + CO2 [RHEA:25249]
Step 2 of 4: ketol-acid reductoisomerase (NADP(+)) (EC 1.1.1.86); ketol-acid reductoisomerase [NAD(P)(+)] (EC 1.1.1.383). Genes: ilvC (Dret_1660, C8X3E7)
  (2R)-2,3-dihydroxy-3-methylbutanoate + NADP(+) = (2S)-2-acetolactate + NADPH + H(+) [RHEA:22068]
  (2R,3R)-2,3-dihydroxy-3-methylpentanoate + NADP(+) = (S)-2-ethyl-2-hydroxy-3-oxobutanoate + NADPH + H(+) [RHEA:13493]
Step 3 of 4: dihydroxy-acid dehydratase (EC 4.2.1.9). Genes: ilvD (Dret_0009, C8WZ36)
  (2R)-2,3-dihydroxy-3-methylbutanoate = 3-methyl-2-oxobutanoate + H2O [RHEA:24809]
  (2R,3R)-2,3-dihydroxy-3-methylpentanoate = (S)-3-methyl-2-oxopentanoate + H2O [RHEA:27694]
Step 4 of 4: branched-chain-amino-acid transaminase (EC 2.6.1.42). Genes: ilvE (Dret_0505, C8X0H7)
  L-valine + 2-oxoglutarate = 3-methyl-2-oxobutanoate + L-glutamate [RHEA:24813]
  L-leucine + 2-oxoglutarate = 4-methyl-2-oxopentanoate + L-glutamate [RHEA:18321]
  L-isoleucine + 2-oxoglutarate = (S)-3-methyl-2-oxopentanoate + L-glutamate [RHEA:24801]
